# Protein biosynthesis > organelle machinery > plastidial ribosome > plastidial ribosome-associated proteins > ribosome biogenesis GTPase (RgbA)

Organism: Cardamine hirsuta
Source: MapMan bin assignment (PLAZA 5.0)

Genes assigned to this bin (1):
- CARHR251160

Identifier: 17.7.2.3.7
Parent bin: Protein biosynthesis > organelle machinery > plastidial ribosome > plastidial ribosome-associated proteins
